# Purine metabolism - Halomicrobium mukohataei
KEGG pathway hmu00230
Organism: Halomicrobium mukohataei (Prokaryotes > Archaea > Methanobacteriota > Halomicrobium)
Derived from the reference map by orthology, which does not show that the pathway is active here.
Class: Metabolism > Nucleotide metabolism

## De novo purine biosynthesis, PRPP + glutamine => IMP (module M00048, complete in this genome)
Step 1: 5-Phospho-alpha-D-ribose 1-diphosphate + L-Glutamine => 5-Phosphoribosylamine. 5-Phosphoribosylamine + Diphosphate + L-Glutamate <=> L-Glutamine + 5-Phospho-alpha-D-ribose 1-diphosphate + H2O (R01072, EC 2.4.2.14). Catalysed by amidophosphoribosyltransferase: Hmuk_2095.
Step 2: 5-Phosphoribosylamine => 5'-Phosphoribosylglycinamide. ATP + 5-Phosphoribosylamine + Glycine <=> ADP + Orthophosphate + 5'-Phosphoribosylglycinamide (R04144, EC 6.3.4.13). Catalysed by phosphoribosylamine---glycine ligase: Hmuk_2316.
Step 3: 5'-Phosphoribosylglycinamide => 5'-Phosphoribosyl-N-formylglycinamide. 10-Formyltetrahydrofolate + 5'-Phosphoribosylglycinamide <=> Tetrahydrofolate + 5'-Phosphoribosyl-N-formylglycinamide (R04325, EC 2.1.2.2). Catalysed by phosphoribosylglycinamide/phosphoribosylaminoimidazolecarboxamide formyltransferase: Hmuk_3155.
Step 4: 5'-Phosphoribosyl-N-formylglycinamide => 2-(Formamido)-N1-(5'-phosphoribosyl)acetamidine. ATP + 5'-Phosphoribosyl-N-formylglycinamide + L-Glutamine + H2O <=> ADP + Orthophosphate + 2-(Formamido)-N1-(5'-phosphoribosyl)acetamidine + L-Glutamate (R04463, EC 6.3.5.3). Catalysed by phosphoribosylformylglycinamidine synthase subunit PurS: Hmuk_1425; phosphoribosylformylglycinamidine synthase subunit PurQ / glutaminase: Hmuk_1426; phosphoribosylformylglycinamidine synthase subunit PurL: Hmuk_1966.
Step 5: 2-(Formamido)-N1-(5'-phosphoribosyl)acetamidine => Aminoimidazole ribotide. ATP + 2-(Formamido)-N1-(5'-phosphoribosyl)acetamidine <=> ADP + Orthophosphate + Aminoimidazole ribotide (R04208, EC 6.3.3.1). Catalysed by phosphoribosylformylglycinamidine cyclo-ligase: Hmuk_2746.
Step 6: Aminoimidazole ribotide => 5-Carboxyamino-1-(5-phospho-D-ribosyl)imidazole. ATP + Aminoimidazole ribotide + HCO3- <=> ADP + Orthophosphate + 5-Carboxyamino-1-(5-phospho-D-ribosyl)imidazole (R07404, EC 6.3.4.18). Catalysed by 5-(carboxyamino)imidazole ribonucleotide synthase: Hmuk_1914.
Step 7: 5-Carboxyamino-1-(5-phospho-D-ribosyl)imidazole <=> 1-(5-Phospho-D-ribosyl)-5-amino-4-imidazolecarboxylate (R07405, EC 5.4.99.18). Catalysed by 5-(carboxyamino)imidazole ribonucleotide mutase: Hmuk_1916.
Step 8: 1-(5-Phospho-D-ribosyl)-5-amino-4-imidazolecarboxylate <=> 1-(5'-Phosphoribosyl)-5-amino-4-(N-succinocarboxamide)-imidazole. ATP + 1-(5-Phospho-D-ribosyl)-5-amino-4-imidazolecarboxylate + L-Aspartate <=> ADP + Orthophosphate + 1-(5'-Phosphoribosyl)-5-amino-4-(N-succinocarboxamide)-imidazole (R04591, EC 6.3.2.6). Catalysed by phosphoribosylaminoimidazole-succinocarboxamide synthase: Hmuk_1420.
Step 9: 1-(5'-Phosphoribosyl)-5-amino-4-(N-succinocarboxamide)-imidazole <=> 1-(5'-Phosphoribosyl)-5-amino-4-imidazolecarboxamide. 1-(5'-Phosphoribosyl)-5-amino-4-(N-succinocarboxamide)-imidazole <=> Fumarate + 1-(5'-Phosphoribosyl)-5-amino-4-imidazolecarboxamide (R04559, EC 4.3.2.2). Catalysed by adenylosuccinate lyase: Hmuk_3158.
Step 10: 1-(5'-Phosphoribosyl)-5-amino-4-imidazolecarboxamide => 1-(5'-Phosphoribosyl)-5-formamido-4-imidazolecarboxamide. 10-Formyltetrahydrofolate + 1-(5'-Phosphoribosyl)-5-amino-4-imidazolecarboxamide <=> Tetrahydrofolate + 1-(5'-Phosphoribosyl)-5-formamido-4-imidazolecarboxamide (R04560, EC 2.1.2.3). Catalysed by phosphoribosylglycinamide/phosphoribosylaminoimidazolecarboxamide formyltransferase: Hmuk_3155.
Step 11: 1-(5'-Phosphoribosyl)-5-formamido-4-imidazolecarboxamide <=> IMP. IMP + H2O <=> 1-(5'-Phosphoribosyl)-5-formamido-4-imidazolecarboxamide (R01127, EC 3.5.4.10). Catalysed by IMP cyclohydrolase: Hmuk_0907.

## Adenine ribonucleotide biosynthesis, IMP => ADP,ATP (module M00049, complete in this genome)
Step 1: IMP => N6-(1,2-Dicarboxyethyl)-AMP. GTP + IMP + L-Aspartate <=> GDP + Orthophosphate + N6-(1,2-Dicarboxyethyl)-AMP (R01135, EC 6.3.4.4). Catalysed by adenylosuccinate synthase: Hmuk_0692, Hmuk_2175.
Step 2: N6-(1,2-Dicarboxyethyl)-AMP => AMP. N6-(1,2-Dicarboxyethyl)-AMP <=> Fumarate + AMP (R01083, EC 4.3.2.2). Catalysed by adenylosuccinate lyase: Hmuk_3158.
Step 3: AMP <=> ADP. ATP + AMP <=> 2 ADP (R00127, EC 2.7.4.3). Catalysed by adenylate kinase: Hmuk_1736; adenylate kinase: Hmuk_2374.
Step 4: ADP <=> ATP. ATP + NDP <=> ADP + Nucleoside triphosphate (R00331, EC 2.7.4.6). Catalysed by nucleoside-diphosphate kinase: Hmuk_2624.

## Deoxyribonucleotide biosynthesis, ADP/GDP/CDP/UDP => dATP/dGTP/dCTP/dUTP (module M00053, complete in this genome)
Step 1: ADP => dADP. dADP + Thioredoxin disulfide + H2O <=> Thioredoxin + ADP (R02017, EC 1.17.4.1). Catalysed by ribonucleoside-diphosphate reductase alpha chain: Hmuk_1766, Hmuk_3349; ribonucleoside-diphosphate reductase beta chain: Hmuk_3350, Hmuk_2539.
Step 2: dADP <=> dATP. ATP + dADP <=> ADP + dATP (R01137, EC 2.7.4.6). Catalysed by nucleoside-diphosphate kinase: Hmuk_2624.
Step 3: New starting compound: GDP => dGDP. dGDP + Thioredoxin disulfide + H2O <=> GDP + Thioredoxin (R02019, EC 1.17.4.1). Catalysed by ribonucleoside-diphosphate reductase alpha chain: Hmuk_1766, Hmuk_3349; ribonucleoside-diphosphate reductase beta chain: Hmuk_3350, Hmuk_2539.
Step 4: dGDP <=> dGTP. ATP + dGDP <=> ADP + dGTP (R01857, EC 2.7.4.6). Catalysed by nucleoside-diphosphate kinase: Hmuk_2624.
Step 5: New starting compound: CDP => dCDP. dCDP + Thioredoxin disulfide + H2O <=> Thioredoxin + CDP (R02024, EC 1.17.4.1). Catalysed by ribonucleoside-diphosphate reductase alpha chain: Hmuk_1766, Hmuk_3349; ribonucleoside-diphosphate reductase beta chain: Hmuk_3350, Hmuk_2539.
Step 6: dCDP => dCTP. ATP + dCDP <=> ADP + dCTP (R02326, EC 2.7.4.6). Catalysed by nucleoside-diphosphate kinase: Hmuk_2624.
Step 7: New starting compound: UDP => dUDP. dUDP + Thioredoxin disulfide + H2O <=> Thioredoxin + UDP (R02018, EC 1.17.4.1). Catalysed by ribonucleoside-diphosphate reductase alpha chain: Hmuk_1766, Hmuk_3349; ribonucleoside-diphosphate reductase beta chain: Hmuk_3350, Hmuk_2539.
Step 8: dUDP => dUTP. ATP + dUDP <=> ADP + dUTP (R02331, EC 2.7.4.6). Catalysed by nucleoside-diphosphate kinase: Hmuk_2624.

## Guanine ribonucleotide biosynthesis, IMP => GDP,GTP (module M00050, partly present)
Step 1: IMP => Xanthosine 5'-phosphate. IMP + NAD+ + H2O <=> Xanthosine 5'-phosphate + NADH + H+ (R01130, EC 1.1.1.205). Catalysed by IMP dehydrogenase: Hmuk_2358.
Step 2: Xanthosine 5'-phosphate => GMP. ATP + Xanthosine 5'-phosphate + Ammonia <=> AMP + Diphosphate + GMP (R01230, EC 6.3.5.2). Catalysed by GMP synthase (glutamine-hydrolysing): Hmuk_0029, Hmuk_1394, Hmuk_1121. Alternatively: ATP + Xanthosine 5'-phosphate + L-Glutamine + H2O <=> AMP + Diphosphate + GMP + L-Glutamate (R01231, EC 6.3.5.2). Catalysed by GMP synthase (glutamine-hydrolysing): Hmuk_0029, Hmuk_1394, Hmuk_1121.
Step 3: GMP <=> GDP. Reaction R00332. No gene is listed for this step.
Step 4: GDP <=> GTP. ATP + GDP <=> ADP + GTP (R00330, EC 2.7.4.6). Catalysed by nucleoside-diphosphate kinase: Hmuk_2624.

## Further reactions
- IMP => Inosine. IMP + H2O <=> Inosine + Orthophosphate (R01126, EC 3.1.3.5). Catalysed by 5'/3'-nucleotidase: Hmuk_2355.
- AMP => Adenosine. AMP + H2O <=> Adenosine + Orthophosphate (R00183, EC 3.1.3.5). Catalysed by 5'/3'-nucleotidase: Hmuk_2355.
- GMP => Guanosine. GMP + H2O <=> Guanosine + Orthophosphate (R01227, EC 3.1.3.5). Catalysed by 5'/3'-nucleotidase: Hmuk_2355.
- Guanosine <=> Guanine. Guanosine + Orthophosphate <=> Guanine + alpha-D-Ribose 1-phosphate (R02147, EC 2.4.2.15). Catalysed by guanosine phosphorylase: Hmuk_1527.
- D-Ribose 5-phosphate => 5-Phospho-alpha-D-ribose 1-diphosphate. ATP + D-Ribose 5-phosphate <=> AMP + 5-Phospho-alpha-D-ribose 1-diphosphate (R01049, EC 2.7.6.1). Catalysed by ribose-phosphate pyrophosphokinase: Hmuk_0911.
- 1-(5'-Phosphoribosyl)-5-amino-4-imidazolecarboxamide <=> 5-Amino-4-imidazolecarboxyamide. 1-(5'-Phosphoribosyl)-5-amino-4-imidazolecarboxamide + Diphosphate <=> 5-Amino-4-imidazolecarboxyamide + 5-Phospho-alpha-D-ribose 1-diphosphate (R04378, EC 2.4.2.7). Catalysed by adenine phosphoribosyltransferase: Hmuk_2871.
- dAMP <=> dADP. ATP + dAMP <=> ADP + dADP (R01547, EC 2.7.4.3). Catalysed by adenylate kinase: Hmuk_1736; adenylate kinase: Hmuk_2374.
- dAMP <=> Deoxyadenosine. dAMP + H2O <=> Deoxyadenosine + Orthophosphate (R02088, EC 3.1.3.5). Catalysed by 5'/3'-nucleotidase: Hmuk_2355.
- AMP <=> Adenine. AMP + Diphosphate <=> Adenine + 5-Phospho-alpha-D-ribose 1-diphosphate (R00190, EC 2.4.2.7). Catalysed by adenine phosphoribosyltransferase: Hmuk_2871.
- Xanthosine 5'-phosphate => Xanthosine. Xanthosine 5'-phosphate + H2O <=> Xanthosine + Orthophosphate (R02719, EC 3.1.3.5). Catalysed by 5'/3'-nucleotidase: Hmuk_2355.
- (S)-Ureidoglycolate <=> Urea + Glyoxylate. (S)-Ureidoglycolate <=> Glyoxylate + Urea (R00776, EC 4.3.2.3). Catalysed by ureidoglycolate lyase: Hmuk_3412.
- ADP => P1,P4-Bis(5'-adenosyl)tetraphosphate. ADP + ATP <=> Orthophosphate + P1,P4-Bis(5'-adenosyl)tetraphosphate (R00126, EC 2.7.7.53). Catalysed by ATP adenylyltransferase: Hmuk_1511.
- ATP => 3',5'-Cyclic AMP. ATP <=> 3',5'-Cyclic AMP + Diphosphate (R00089, EC 4.6.1.1). Catalysed by adenylate cyclase, class 2: Hmuk_2305.
- 3',5'-Cyclic AMP => AMP. 3',5'-Cyclic AMP + H2O <=> AMP (R00191, EC 3.1.4.53). Catalysed by 3',5'-cyclic-AMP phosphodiesterase: Hmuk_0118.
- dGTP => dGMP. dGTP + H2O <=> dGMP + Diphosphate (R01855, EC 3.6.1.-). Catalysed by XTP/dITP diphosphohydrolase: Hmuk_1176.
- dGMP <=> Deoxyguanosine. dGMP + H2O <=> Deoxyguanosine + Orthophosphate (R01968, EC 3.1.3.5). Catalysed by 5'/3'-nucleotidase: Hmuk_2355.
- N6-Succino-2-amino-2'-deoxyadenylate => dZMP. N6-Succino-2-amino-2'-deoxyadenylate <=> dZMP + Fumarate (R12851, EC 4.3.2.2). Catalysed by adenylosuccinate lyase: Hmuk_3158.
- dZDP => dZTP. dZDP + ATP <=> dZTP + ADP (R12853, EC 2.7.4.6). Catalysed by nucleoside-diphosphate kinase: Hmuk_2624.
- GTP => 3',5'-Cyclic GMP. GTP <=> 3',5'-Cyclic GMP + Diphosphate (R00434, EC 4.6.1.1). Catalysed by adenylate cyclase, class 2: Hmuk_2305.
- IDP <=> ITP. ATP + IDP <=> ADP + ITP (R00722, EC 2.7.4.6). Catalysed by nucleoside-diphosphate kinase: Hmuk_2624.
- ITP => IMP. ITP + H2O <=> IMP + Diphosphate (R00720, EC 3.6.1.66). Catalysed by XTP/dITP diphosphohydrolase: Hmuk_1176.
- ADP-ribose => D-Ribose 5-phosphate. ADP-ribose + H2O <=> AMP + D-Ribose 5-phosphate (R01054, EC 3.6.1.13, 3.6.1.-). Catalysed by ADP-ribose diphosphatase: Hmuk_0603, Hmuk_0604, Hmuk_1444.
- alpha-D-Ribose 1-phosphate <=> D-Ribose 5-phosphate (R01057, EC 5.4.2.2, 5.4.2.7). Catalysed by phosphomannomutase / phosphoglucomutase: Hmuk_0852; phosphopentomutase: Hmuk_2740.
- XTP => Xanthosine 5'-phosphate. XTP + H2O <=> Xanthosine 5'-phosphate + Diphosphate (R02720, EC 3.6.1.66). Catalysed by XTP/dITP diphosphohydrolase: Hmuk_1176.
- dIDP <=> dITP. ATP + dIDP <=> ADP + dITP (R03530, EC 2.7.4.6). Catalysed by nucleoside-diphosphate kinase: Hmuk_2624.
- dITP => 2'-Deoxyinosine 5'-phosphate. dITP + H2O <=> 2'-Deoxyinosine 5'-phosphate + Diphosphate (R03531, EC 3.6.1.66). Catalysed by XTP/dITP diphosphohydrolase: Hmuk_1176.
- 3'-AMP => Adenosine. 3'-AMP + H2O <=> Adenosine + Orthophosphate (R01562, EC 3.1.3.6). Catalysed by 5'/3'-nucleotidase: Hmuk_2355.
- Guanosine 3'-phosphate => Guanosine. Guanosine 3'-phosphate + H2O <=> Guanosine + Orthophosphate (R02148, EC 3.1.3.6). Catalysed by 5'/3'-nucleotidase: Hmuk_2355.
- Adenylyl sulfate => P1,P4-Bis(5'-adenosyl)tetraphosphate. Adenylyl sulfate + ATP <=> Sulfate + P1,P4-Bis(5'-adenosyl)tetraphosphate (R01618, EC 2.7.7.53). Catalysed by ATP adenylyltransferase: Hmuk_1511.

## Modules complete in this genome
- De novo purine biosynthesis, PRPP + glutamine => IMP (M00048)
- Adenine ribonucleotide biosynthesis, IMP => ADP,ATP (M00049)
- Deoxyribonucleotide biosynthesis, ADP/GDP/CDP/UDP => dATP/dGTP/dCTP/dUTP (M00053)
- PRPP biosynthesis, ribose-5P => PRPP (M00005)
- Pentose bisphosphate pathway (nucleoside degradation), archaea, nucleoside/NMP => 3-PGA/glycerone phosphate (M00968)
